26,27-dehydrozymosterol metabolism

Organism: Zea mays P39
Source: MaizeGDB_E2P2_P39 E2P2 pathway table (computationally predicted pathway/genome database)

Steps:
1. S-adenosyl-L-methionine + 26,27-dehydrozymosterol => 24-alkyl sterol 1 + S-adenosyl-L-homocysteine (EC 2.1.1.43; RXN-11201)
   enzyme: [histone H3]-lysine(4) N-trimethyltransferase, encoded by Zm00040ab003370, Zm00040ab005820, Zm00040ab015680, Zm00040ab030900, Zm00040ab040770, Zm00040ab040830, Zm00040ab043300, Zm00040ab045130, Zm00040ab046710, Zm00040ab051280, Zm00040ab052420, Zm00040ab052450, Zm00040ab052470, Zm00040ab057350, Zm00040ab073770, Zm00040ab079970, Zm00040ab081400, Zm00040ab088670, Zm00040ab088940, Zm00040ab102730, Zm00040ab103660, Zm00040ab104640, Zm00040ab105580, Zm00040ab106220, Zm00040ab111690, Zm00040ab112160, Zm00040ab115120, Zm00040ab127330, Zm00040ab129840, Zm00040ab142120, Zm00040ab142890, Zm00040ab147660, Zm00040ab152700, Zm00040ab160320, Zm00040ab160940, Zm00040ab169840, Zm00040ab172270, Zm00040ab182940, Zm00040ab183830, Zm00040ab187040, Zm00040ab187290, Zm00040ab190430, Zm00040ab190440, Zm00040ab196890, Zm00040ab197430, Zm00040ab201300, Zm00040ab203070, Zm00040ab214590, Zm00040ab223190, Zm00040ab228200, Zm00040ab231290, Zm00040ab239560, Zm00040ab242770, Zm00040ab245660, Zm00040ab252840, Zm00040ab260350, Zm00040ab263680, Zm00040ab269270, Zm00040ab282090, Zm00040ab289000, Zm00040ab310160, Zm00040ab322620, Zm00040ab325880, Zm00040ab328750, Zm00040ab329650, Zm00040ab332830, Zm00040ab339610, Zm00040ab340780, Zm00040ab345220, Zm00040ab346030, Zm00040ab358830, Zm00040ab360390, Zm00040ab375350, Zm00040ab379830, Zm00040ab382970, Zm00040ab386070, Zm00040ab387490, Zm00040ab389800, Zm00040ab402060, Zm00040ab406680, Zm00040ab417070, Zm00040ab417850, Zm00040ab420910, Zm00040ab431530, Zm00040ab436910, Zm00040ab439540, Zm00040ab440410, Zm00040ab441470, Zm00040ab469340
2. S-adenosyl-L-methionine + 26,27-dehydrozymosterol + methanol + H+ => 24-alkyl sterol 2 + S-adenosyl-L-homocysteine + a methyl group (RXN-11202)
   no enzyme is linked to this step in the database
3. S-adenosyl-L-methionine + 26,27-dehydrozymosterol + methanol + H+ => 26-hydroxy-27-methyl-zymosterol + S-adenosyl-L-homocysteine + a methyl group (RXN-11203)
   no enzyme is linked to this step in the database

Genes (89): Zm00040ab003370, Zm00040ab005820, Zm00040ab015680, Zm00040ab030900, Zm00040ab040770, Zm00040ab040830, Zm00040ab043300, Zm00040ab045130, Zm00040ab046710, Zm00040ab051280, Zm00040ab052420, Zm00040ab052450, Zm00040ab052470, Zm00040ab057350, Zm00040ab073770, Zm00040ab079970, Zm00040ab081400, Zm00040ab088670, Zm00040ab088940, Zm00040ab102730, Zm00040ab103660, Zm00040ab104640, Zm00040ab105580, Zm00040ab106220, Zm00040ab111690, Zm00040ab112160, Zm00040ab115120, Zm00040ab127330, Zm00040ab129840, Zm00040ab142120, Zm00040ab142890, Zm00040ab147660, Zm00040ab152700, Zm00040ab160320, Zm00040ab160940, Zm00040ab169840, Zm00040ab172270, Zm00040ab182940, Zm00040ab183830, Zm00040ab187040, Zm00040ab187290, Zm00040ab190430, Zm00040ab190440, Zm00040ab196890, Zm00040ab197430, Zm00040ab201300, Zm00040ab203070, Zm00040ab214590, Zm00040ab223190, Zm00040ab228200, Zm00040ab231290, Zm00040ab239560, Zm00040ab242770, Zm00040ab245660, Zm00040ab252840, Zm00040ab260350, Zm00040ab263680, Zm00040ab269270, Zm00040ab282090, Zm00040ab289000, Zm00040ab310160, Zm00040ab322620, Zm00040ab325880, Zm00040ab328750, Zm00040ab329650, Zm00040ab332830, Zm00040ab339610, Zm00040ab340780, Zm00040ab345220, Zm00040ab346030, Zm00040ab358830, Zm00040ab360390, Zm00040ab375350, Zm00040ab379830, Zm00040ab382970, Zm00040ab386070, Zm00040ab387490, Zm00040ab389800, Zm00040ab402060, Zm00040ab406680, Zm00040ab417070, Zm00040ab417850, Zm00040ab420910, Zm00040ab431530, Zm00040ab436910, Zm00040ab439540, Zm00040ab440410, Zm00040ab441470, Zm00040ab469340

Identifier: PWY-6424
Synonyms: C24-alkyl sterol turnover
Pathway class: Sterol Biosynthesis
Evidence in the reference record: computational

Summary (from the reference record of this pathway):
Phytosterols are ancient molecules in plants; they are part of the cell membrane architectural components. The specific structural feature of phytosterols are the 24-alkyl group in the sterol side chain [PMID 11111078]. This has evolved into more complex forms from single cellular organisms to vascular plants. Fungi, algae and protozoa, synthesize 24β- methyl sterols or ergosterols, plants synthesize 24 α- ethyl sterols like sitosterols. Alkyl steroids have immense variation in the structures in nature and only small fractions of them have been identified [PMID 19818974]. The sterol methylations are catalyzed by (S)-adenosyl-L-methionine: Delta(24)-sterol methyl transferase (SMT). Animal systems do not have these enzymes. Several fungi and plant SMT's have been cloned and extensively characterized [PMID 9208946]. The transformation of olefins into structurally variable C-methylated products by SMT's are complex and under investigations for over 50 years. Although SMT's from lower organisms and plants appear to be distinct their mechanistic behavior and mode of sterol transformation appears to be similar [PMID 12946407]. In this pathway, the SMT isoforms SMT2-1 and SMT2-2 show differential expression in distinct developmental stages, such as flowering and seed development, where SMT2-2 levels during seed development are higher than SMT2-1 and SMT1. This indicates the genes of the SMT's have undergone divergent evolution. The authors of this study hypothesize that the primitive SMT gene to have been bifunctional and catalytically promiscuous [PMID 19818974].
